Proline biosynthesis in Candidatus Methanogranum sp. U3.2.1

Genome GCA_019262145.1 (Thermoplasmatota); 3 of 4 orthologous groups present.

- ProB, Glutamate 5-kinase (COG0263; EC 2.7.2.11): KRP56_07530 (UAL07643.1, 373 aa)
  L-glutamate + ATP = L-glutamyl 5-phosphate + ADP
- ProA, Gamma-glutamyl phosphate reductase (COG0014; EC 1.2.1.41): KRP56_07535 (UAL07644.1, 440 aa)
  L-glutamate 5-semialdehyde + phosphate + NADP(+) = L-glutamyl 5-phosphate + NADPH + H(+)
- ProC, Pyrroline-5-carboxylate reductase (COG0345; EC 1.5.1.2): KRP56_01090 (UAL07888.1, 269 aa)
  (1) L-proline + NAD(+) = (S)-1-pyrroline-5-carboxylate + NADH + 2 H(+). (2) L-proline + NADP(+) = (S)-1-pyrroline-5-carboxylate + NADPH + 2 H(+)
Not found in this genome: OCDMu (COG2423)
